Arginine and proline metabolism in Calditerrivibrio nitroreducens DSM 19672
Subsystem of EMBL GEMs Calditerrivibrio nitroreducens DSM 19672, a genome-scale metabolic model of Calditerrivibrio nitroreducens DSM 19672. It holds 26 reactions and 19 genes.
The model file names no subsystems; reactions are grouped by the subsystem or pathway that their identifiers have in BiGG, VMH, KEGG or MetaCyc, so a group may be only a fragment of its pathway.

- S-Adenosyl-L-methionine + H+ -> S-Adenosylmethioninamine + CO2 in the cytosol. Adenosylmethionine decarboxylase (EC 4.1.1.50), no gene assigned.
- S-Adenosylmethioninamine + Putrescine -> 5-Methylthioadenosine + H+ + Spermidine in the cytosol. Spermidine synthase (EC 2.5.1.16), no gene assigned.
- 5-Methylthioadenosine + Phosphate -> Adenine + 5-Methylthio-5-deoxy-D-ribose 1-phosphate in the cytosol. 5  methylthioadenosine phosphorylase (EC 2.4.2.28), encoded by WP_013450261.1.
- 5-Methylthio-5-deoxy-D-ribose 1-phosphate <-> 5-Methylthio-5-deoxy-D-ribulose 1-phosphate in the cytosol. 5-methylthioribose-1-phosphate isomerase (EC 5.3.1.23), encoded by WP_013452044.1.
- 5-Methylthio-5-deoxy-D-ribulose 1-phosphate -> H2O + 2,3-diketo-5-methylthio-1-phosphopentane in the cytosol. 5-Methylthio-5-deoxy-D-ribulose 1-phosphate dehydratase (EC 4.2.1.109), no gene assigned.
- H2O + O2 + 2,3-diketo-5-methylthio-1-phosphopentane -> Formate + 2 H+ + Phosphate + 2-keto-4-methylthiobutyrate in the cytosol. 2,3-diketo-5-methylthio-1-phosphopentane degradation reaction, no gene assigned.
- L-Glutamate + 2-keto-4-methylthiobutyrate -> 2-Oxoglutarate + L-Methionine in the cytosol. 2-keto-4-methylthiobutyrate transamination (EC 2.6.1.5, 2.6.1.57), encoded by WP_013450985.1.
- 4-Aminobutanoate + 2-Oxoglutarate -> L-Glutamate + Succinic semialdehyde in the cytosol. 4-aminobutyrate transaminase (EC 2.6.1.19), encoded by WP_013451594.1.
- Acetyl-CoA + L-Glutamate -> N-Acetyl-L-glutamate + CoA + H+ in the cytosol. N-acetylglutamate synthase (EC 2.3.1.1), encoded by WP_013451029.1.
- N-Acetyl-L-glutamate + ATP -> N-Acetyl-L-glutamyl 5-phosphate + ADP in the cytosol. Acetylglutamate kinase (EC 2.7.2.8), encoded by WP_013450392.1.
- N-Acetyl-L-glutamate 5-semialdehyde + NADP+ + Phosphate <-> N-Acetyl-L-glutamyl 5-phosphate + H+ + NADPH in the cytosol. N-acetyl-g-glutamyl-phosphate reductase (EC 1.2.1.38), encoded by WP_013451697.1.
- N2-Acetyl-L-ornithine + 2-Oxoglutarate <-> N-Acetyl-L-glutamate 5-semialdehyde + L-Glutamate in the cytosol. Acetylornithine transaminase (EC 2.6.1.11), encoded by WP_013450865.1.
- N-Acetyl-L-glutamate 5-semialdehyde + H2O -> Acetate + L-Glutamate 5-semialdehyde in the cytosol. N-acetylornithine deacetylase, no gene assigned.
- L-Glutamate 5-semialdehyde -> 1-Pyrroline-5-carboxylate + H+ + H2O in the cytosol. L-glutamate 5-semialdehyde dehydratase (spontaneous), spontaneous (no gene).
- 1-Pyrroline-5-carboxylate + 2 H2O + NAD+ -> L-Glutamate + H+ + NADH in the cytosol. 1-pyrroline-5-carboxylate dehydrogenase (EC 1.5.1.12), encoded by WP_013451009.1.
- 1-Pyrroline-5-carboxylate + 2 H+ + NADPH -> NADP+ + L-Proline in the cytosol. Pyrroline-5-carboxylate reductase (EC 1.5.1.2), encoded by WP_013451308.1.
- 1-Pyrroline-5-carboxylate + 2 H+ + NADH -> NAD+ + L-Proline in the cytosol. Pyrroline-5-carboxylate reductase(nadh) (EC 1.5.99.8), encoded by WP_013451308.1.
- H+ + NADH + Succinic semialdehyde <-> Gamma-hydroxybutyrate + NAD+ in the cytosol. Gamma-hydroxybutyrate dehydrogenase (NADH) (EC 1.1.1.61), no gene assigned.
- H2O + NADP+ + Succinic semialdehyde -> 2 H+ + NADPH + Succinate in the cytosol. Succinate-semialdehyde dehydrogenase (NADP) (EC 1.2.1.79), encoded by WP_013450164.1.
- 2-Oxoglutarate + Ornithine -> L-Glutamate + L-Glutamate 5-semialdehyde in the cytosol. Ornithine transaminase (EC 2.6.1.13), encoded by WP_013450865.1.
- H2O + L-Prolinylglycine -> Glycine + L-Proline in the cytosol. Aminopeptidase (pro-gly), encoded by WP_013450584.1 or WP_013451183.1.
- 2 ATP + L-Glutamine + H2O + Bicarbonate -> 2 ADP + Carbamoyl phosphate + L-Glutamate + 2 H+ + Phosphate in the cytosol. Carbamoyl-phosphate synthase (glutamine-hydrolysing) (EC 6.3.5.5), encoded by WP_013451130.1 or (WP_013450180.1 and WP_013451130.1).
- Carbamoyl phosphate + Ornithine <-> L-Citrulline + H+ + Phosphate in the cytosol. Ornithine carbamoyltransferase (EC 2.1.3.3), encoded by WP_013450866.1.
- L-Aspartate + ATP + L-Citrulline -> AMP + N(omega)-(L-Arginino)succinate + H+ + Diphosphate in the cytosol. Argininosuccinate synthase (EC 6.3.4.5), encoded by WP_013450867.1.
- N(omega)-(L-Arginino)succinate <-> L-Arginine + Fumarate in the cytosol. Argininosuccinate lyase (EC 4.3.2.1), encoded by WP_013450385.1.
- L-Arginine + H+ -> Agmatine + CO2 in the cytosol. Arginine decarboxylase (EC 4.1.1.19), encoded by WP_013451211.1.